starch biosynthesis

Organism: Eutrema salsugineum
Source: EsalsugineumCyc enzyme list, placed on PMN pathways by enzyme name (computationally predicted pathway/genome database)

Reaction steps:
1. β-D-fructofuranose 6-phosphate <=> α-D-glucose 6-phosphate (EC 5.3.1.9; PGLUCISOM-RXN)
   enzyme: glucose-6-phosphate isomerase, encoded by THHALV10024695M.G, THHALV10003173M.G
2. D-glucopyranose 6-phosphate <=> α-D-glucopyranose 1-phosphate (EC 5.4.2.2; PHOSPHOGLUCMUT-RXN)
   enzyme: phosphoglucomutase, encoded by THHALV10018328M.G, THHALV10012819M.G, THHALV10012968M.G, THHALV10007178M.G, THHALV10018305M.G
3. H+ + α-D-glucopyranose 1-phosphate + ATP => ADP-α-D-glucose + diphosphate (EC 2.7.7.27; GLUC1PADENYLTRANS-RXN)
   enzyme: glucose-1-phosphate adenylyltransferase, encoded by THHALV10002570M.G, THHALV10009542M.G, THHALV10000141M.G, THHALV10024927M.G, THHALV10003993M.G, THHALV10013265M.G, THHALV10007379M.G
4. ADP-α-D-glucose + a (1→4)-α-D-glucan => ADP + a (1→4)-α-D-glucan (EC 2.4.1.21; GLYCOGENSYN-RXN)
   enzyme: glycogen synthase, encoded by THHALV10024297M.G, THHALV10020091M.G, THHALV10006631M.G, THHALV10004081M.G, THHALV10003782M.G
5. a (1→4)-α-D-glucan => a (1,6)-α-D-glucosyl-(1,4)-α-glucan (EC 2.4.1.18; RXN-14371)
   enzyme: 1,4-alpha-glucan branching enzyme, encoded by THHALV10020019M.G, THHALV10012679M.G, THHALV10016249M.G, THHALV10016841M.G
6. n (1,6)-α-D-glucosyl-(1,4)-α-glucan + n H2O => n maltooligosaccharide + n (1,6)-α-D-glucosyl-(1,4)-α-glucan (EC 3.2.1.68; RXN-14380)
   enzyme: Isoamylase, encoded by THHALV10028452M.G, THHALV10006762M.G, THHALV10016275M.G
7. n (1,6)-α-D-glucosyl-(1,4)-α-glucan => n amylopectin (RXN-14374; location: chloroplast stroma)
   no enzyme is linked to this step in the database
8. ADP-α-D-glucose + n (1→4)-α-D-glucan => ADP + n α-amylose (EC 2.4.1.242; RXN-14378)
   no enzyme is linked to this step in the database
   follows step 4
9. n α-amylose => n amylopectin (EC 2.4.1.18; RXN-14372)
   no enzyme is linked to this step in the database
10. n amylopectin + α-amylose => n starch (RXN-14373)
   no enzyme is linked to this step in the database
   follows step 8, 7

Genes (26): THHALV10024695M.G, THHALV10003173M.G, THHALV10018328M.G, THHALV10012819M.G, THHALV10012968M.G, THHALV10007178M.G, THHALV10018305M.G, THHALV10002570M.G, THHALV10009542M.G, THHALV10000141M.G, THHALV10024927M.G, THHALV10003993M.G, THHALV10013265M.G, THHALV10007379M.G, THHALV10024297M.G, THHALV10020091M.G, THHALV10006631M.G, THHALV10004081M.G, THHALV10003782M.G, THHALV10020019M.G, THHALV10012679M.G, THHALV10016249M.G, THHALV10016841M.G, THHALV10028452M.G, THHALV10006762M.G, THHALV10016275M.G

Identifier: PWY-622
Pathway class: Glycogen and Starch Biosynthesis
Part of: superpathway of sucrose and starch metabolism I (non-photosynthetic tissue)
Linked pathways: 3-phospho-D-glycerate -> Calvin-Benson-Bassham cycle; β-D-fructofuranose 6-phosphate -> Calvin-Benson-Bassham cycle; starch -> starch degradation II
Expected taxonomic range: Rhodophyta; Cyanobacteriota; Viridiplantae
Evidence in the reference record: experimental
References: PMID 10929100, 18400487, 23393426, 18815382, 11208806, 21185717, 12239416

Summary (from the reference record of this pathway):
General Background Glycogen and starch, megadalton-sized glucose polymers, are the major reservoir of readily available energy and carbon compounds in most living organisms, ranging from archaea, eubacteria and yeasts, up to higher eukaryotes including plants and animals. Only parasites seem to lack enzymes for the metabolism of these compounds [PMID 12175798]. The linkages between the glucose units in glycogen are comprised of approximately 90% α-1,4 linkages, with the remainder being α-1,6 branch glucosyl linkages. The average chain length is about 12 to 14 glucose units. T he structure of starch in higher plants differs from that of glycogen in animals and bacteria in that amylopectin, a major component of starch, has a highly organized structure designated as tandem-cluster structure, in which the structural unit clusters are tandem-linked to form amylopectin molecules. The tandem-cluster structure of amylopectin is considered to be synthesized by concerted reactions catalyzed by three classes of enzymes, i.e. starch synthase, starch branching enzyme and starch debranching enzyme, each of which is composed of multiple isozymes having different contribution to the cluster structure. In contrast, it is generally accepted that glycogen can be synthesized by a single form of glycogen synthase and glycogen branching enzyme in animals and bacteria. Glycogen and starch synthases are classified in two large and distinct famillies: the mammalian and yeast enzymes utilize UDP-α-D-glucose as the glucosyl group donor (see glycogen biosynthesis), while bacterial and plant enzymes prefer ADP-α-D-glucose (see glycogen biosynthesis I (from ADP-D-Glucose) and starch biosynthesis). It has been reported that cyanobacteria synthesize glycogen while red algae produce floridean-starch with structure that is intermediate between starch and glycogen, and that green algae accumulate amylopectin-like polysaccharides. However, some cyanobacteria have distinct α-polyglucans (which were designated as semi-amylopectin), making them a transition point between glycogen and starch biosynthesis [PMID 15695453]. About This Pathway Starch is an α-glucan. Its counter part in animals is glycogen. There are two types of starch: amylose and amylopectin. Amylose contains up to several thousand α-glucosyl units linked almost exclusively in α(1->4) linkage with very few branches of α(1->6) linkage. Amylose accounts for 30% of starch. Amylopectin, on the other hand is a much more branched molecule and contains up to several million glucosyl residues. Amylopectin accounts for 70% of starch. Starch is synthesized in plastids, including chloroplasts in photosynthetic tissues and amyloplasts in non-photosynthetic tissues such as seeds, roots, and tubers. Starch synthesized in chloroplasts of photosynthetic tissues is degraded to hexoses during the dark period. The derived hexoses are exported to the cytosol and used in sucrose synthesis. But the majority of hexoses derived from starch degradation are converted to triose phosphate which is then transported to the cytosol for sucrose synthesis. Sucrose can be readily transported to non-photosynthetic tissues to support plant growth or for starch synthesis in amyloplasts. The starch biosynthesis pathway depicted here includes both chloroplast and amyloplast pathways. The starting point for chloroplast pathway is fructose-6-phosphate, a product of photosynthetic carbon fixation. The starting point for amyloplast pathway is glucose-1-phosphate, a product of sucrose degradation. Studies from potato, pea, and maize indicate that glucose-6-phosphate, in addition to glucose-1-phosphate, can be imported into the amyloplast and can serve as the starting point for starch biosynthesis [PMID 10929100].
